Purine nucleoside salvage in Enterococcus aquimarinus

Class: Purine metabolism. Proteins placed by automatic annotation (unreviewed entries).

Member: purine-nucleoside phosphorylase (EC 2.4.2.1). Genes: RU93_GL001110 (A0A1L8QWJ7)
  a purine 2'-deoxy-D-ribonucleoside + phosphate = a purine nucleobase + 2-deoxy-alpha-D-ribose 1-phosphate [RHEA:36431]
